Organism: Cucumis sativus
Source: MapMan bin assignment (MapMan store resource 536)

Genes assigned to this bin (3):
- csav3_2g007280
- csav3_4g029990
- csav3_4g031080

MapMan bin: Carbohydrate metabolism > oxidative pentose phosphate pathway > oxidative phase > glucose-6-phosphate dehydrogenase
Identifier: 3.9.1.1
Parent bin: Carbohydrate metabolism > oxidative pentose phosphate pathway > oxidative phase
